Protoheme biosynthesis in Chlorobaculum limnaeum

Class: Porphyrin-containing compound metabolism. Proteins placed by automatic annotation (unreviewed entries).

Member: coproporphyrin ferrochelatase (EC 4.99.1.9). Genes: BIU88_07310 (A0A1D8D0N5)
  Fe-coproporphyrin III + 2 H(+) = coproporphyrin III + Fe(2+) [RHEA:49572]
